AMP biosynthesis via de novo pathway in Pollutimonas subterranea

Class: Purine metabolism. Proteins placed by automatic annotation (unreviewed entries).

Sub-pathway: AMP from IMP
Step 1 of 2: adenylosuccinate synthase (EC 6.3.4.4). Genes: purA (CR159_14035, A0A2N4U299)
  IMP + L-aspartate + GTP = N(6)-(1,2-dicarboxyethyl)-AMP + GDP + phosphate + 2 H(+) [RHEA:15753]
Step 2 of 2: adenylosuccinate lyase (EC 4.3.2.2). Genes: CR159_18980 (A0A2N4TZR1)
  N(6)-(1,2-dicarboxyethyl)-AMP = fumarate + AMP [RHEA:16853]
  (2S)-2-[5-amino-1-(5-phospho-beta-D-ribosyl)imidazole-4-carboxamido]succinate = 5-amino-1-(5-phospho-beta-D-ribosyl)imidazole-4-carboxamide + fumarate [RHEA:23920]
